Ribosome biogenesis in eukaryotes - Theileria orientalis
KEGG pathway tot03008
Organism: Theileria orientalis (Eukaryotes > Protists > Alveolates > Apicomplexans)
The steps and any description are KEGG's general ones. This genome's genes are matched to them by orthology.
Class: Genetic Information Processing > Translation

Ribosomes are the cellular factories responsible for making proteins. In eukaryotes, ribosome biogenesis involves the production and correct assembly of four rRNAs and about 80 ribosomal proteins. It requires hundreds of factors not present in the mature particle. In the absence of these proteins, ribosome biogenesis is stalled and cell growth is terminated even under optimal growth conditions. The primary pre-rRNA transcript is assembled into the 90S pre-ribosome, which contains both 40S and 60S assembly factors. Within this complex, the pre-rRNA is cleaved. pre-60S ribosomes are subjected to several sequential processing steps in the nucleoplasm involving numerous assembly intermediates before it is exported to the cytoplasm and matured into the 60S ribosomal subunit. The pre-40S ribosome is matured to the small ribosomal subunit in the cytoplasm by cleavage.

## Genes
TOT_010000829: casein kinase II subunit beta [K03115]
TOT_020000574: casein kinase II subunit beta [K03115]
TOT_040000929: uncharacterized protein [K03097; EC 2.7.11.1]
TOT_020001045: uncharacterized protein [K14548]
TOT_010000973: uncharacterized protein [K14549]
TOT_010000325: uncharacterized protein [K14552]
TOT_020000801: uncharacterized protein [K14553]
TOT_010000225: uncharacterized protein [K14554]
TOT_020000646: transducin-like G-protein beta [K14555]
TOT_020000736: uncharacterized protein [K14556]
TOT_030000860: uncharacterized protein [K14557]
TOT_040000429: uncharacterized protein [K14558]
TOT_010000147: uncharacterized protein [K14559]
TOT_030000425: U3 small nucleolar ribonucleoprotein/40S ribosomal protein S4-like [K14560]
TOT_010000033: U3 small nucleolar ribonucleoprotein [K14561]
TOT_040000134: fibrillarin [K14563; EC 2.1.1.-]
TOT_010001288: ribonucleolar protein [K14564]
TOT_020000535: nucleolar protein Nop5 [K14565]
TOT_040000050: high-mobility group protein [K12845]
TOT_020000495: centromere/microtubule binding protein [K11131; EC 5.4.99.-]
TOT_040000720: 50S ribosomal protein L7Ae [K11129]
TOT_040000541: snoRNP protein [K11128]
TOT_010000675: nucleolar protein [K11130]
TOT_020000600: uncharacterized protein [K14566]
TOT_010000729: conserved hypothetical protein [K14567]
TOT_010000511: uncharacterized protein [K14568; EC 2.1.1.260]
TOT_030000270: ribosome biogenesis protein [K14568; EC 2.1.1.260]
TOT_030000804: uncharacterized protein [K14569]
TOT_020000231: uncharacterized protein [K14521; EC 2.3.1.-]
TOT_030000614: RNA 3'-terminal phosphate cyclase [K11108]
TOT_030000084: uncharacterized protein [K01164; EC 3.1.26.5]
TOT_010001124: ribonuclease P subunit [K03538; EC 3.1.26.5]
TOT_030000212: uncharacterized protein [K14525; EC 3.1.26.5]
TOT_020000936: uncharacterized protein [K03539; EC 3.1.26.5]
TOT_020000228: uncharacterized protein [K06943]
TOT_020001080: Ngp [K14537]
TOT_010001101: ATPase [K14571]
TOT_030000237: uncharacterized protein [K14572]
TOT_020001105: uncharacterized protein [K14573]
TOT_010000303: uncharacterized protein [K11883]
TOT_010001289: uncharacterized protein [K07936]
TOT_020000160: uncharacterized protein [K14290]
TOT_010000781: nonsense-mediated mRNA decay protein [K07562]
TOT_020000316: predicted protein [K03264]
TOT_010000318: uncharacterized protein [K14574]
TOT_010001028: elongation factor 2 [K14536; EC 3.6.5.-]
TOT_010000666: predicted protein [K14539; EC 3.6.1.-]
TOT_020000188: conserved hypothetical protein [K18532; EC 2.7.4.3]
TOT_010000828: protein kinase [K07178; EC 2.7.11.1]
TOT_040000087: uncharacterized protein [K07179; EC 2.7.11.1]
TOT_01r000001: 18S ribosomal RNA [K01979]
TOT_03r000002: 18S ribosomal RNA [K01979]
TOT_01r000003: 5.8S ribosomal RNA [K01986]
TOT_03r000003: 5.8S ribosomal RNA [K01986]
TOT_01r000002: 28S ribosomal RNA [K01982]
TOT_03r000001: 28S ribosomal RNA [K01982]
TOT_02r000003: 5S ribosomal RNA [K01981]
TOT_02r000002: 5S ribosomal RNA [K01981]
TOT_02r000001: 5S ribosomal RNA [K01981]
